A KEGG organism pathway
Organism: Cygnus atratus (black swan) (Eukaryotes > Animals > Birds > Anseriformes)
Projected from a reference pathway through KEGG orthologs, so not all of it need apply to this organism.

[Reaction sequence 1]
(1) Uracil <=> 5,6-Dihydrouracil. 5,6-Dihydrouracil + NADP+ <=> Uracil + NADPH + H+ (R00978, EC 1.3.1.2). Catalysed by dihydropyrimidine dehydrogenase (NADP+): DPYD (118243800).
(2) 5,6-Dihydrouracil <=> 3-Ureidopropionate. 5,6-Dihydrouracil + H2O <=> 3-Ureidopropionate (R02269, EC 3.5.2.2). Catalysed by dihydropyrimidinase: DPYS (118247956).
(3) 3-Ureidopropionate <=> beta-Alanine. 3-Ureidopropionate + H2O <=> beta-Alanine + CO2 + Ammonia (R00905, EC 3.5.1.6). Catalysed by beta-ureidopropionase: UPB1 (118252857).
(4) New starting compound: Thymine => (R)-5,6-Dihydrothymine. (R)-5,6-Dihydrothymine + NADP+ <=> Thymine + NADPH + H+ (R01415, EC 1.3.1.2). Catalysed by dihydropyrimidine dehydrogenase (NADP+): DPYD.
(5) (R)-5,6-Dihydrothymine => (R)-3-Ureidoisobutyrate. (R)-5,6-Dihydrothymine + H2O <=> (R)-3-Ureidoisobutyrate (R03055, EC 3.5.2.2). Catalysed by dihydropyrimidinase: DPYS.
(6) (R)-3-Ureidoisobutyrate => (R)-3-Amino-2-methylpropanoate. (R)-3-Ureidoisobutyrate + H2O <=> (R)-3-Amino-2-methylpropanoate + CO2 + Ammonia (R04666, EC 3.5.1.6). Catalysed by beta-ureidopropionase: UPB1.

[Reaction sequence 2 (genes listed for only part of it)]
(1) Propanoyl-CoA <=> Propenoyl-CoA. Electron-transferring flavoprotein + Propanoyl-CoA <=> Reduced electron-transferring flavoprotein + Propenoyl-CoA (R04432, EC 1.3.8.1). Catalysed by butyryl-CoA dehydrogenase: ACADS (118252916). Alternatively: Propanoyl-CoA + Oxygen <=> Propenoyl-CoA + Hydrogen peroxide (R12356, EC 1.3.3.6). Catalysed by acyl-CoA oxidase: ACOX3 (118248404), ACOX1 (118253998).
(2) Propenoyl-CoA <=> 3-Hydroxypropionyl-CoA. 3-Hydroxypropionyl-CoA <=> Propenoyl-CoA + H2O (R03045, EC 4.2.1.17). Catalysed by enoyl-CoA hydratase: ECHS1 (118244036); enoyl-CoA hydratase / 3-hydroxyacyl-CoA dehydrogenase / 3,2-trans-enoyl-CoA isomerase: EHHADH (118246948); enoyl-CoA hydratase / long-chain 3-hydroxyacyl-CoA dehydrogenase: HADHA (118259024).
(3) 3-Hydroxypropionyl-CoA <=> 3-Hydroxypropanoate. 3-Hydroxypropanoate + CoA <=> 3-Hydroxypropionyl-CoA + H2O (R03158, EC 3.1.2.4). Catalysed by 3-hydroxyisobutyryl-CoA hydrolase: HIBCH (118261657).
(4) 3-Hydroxypropanoate <=> 3-Oxopropanoate. Reaction R01608. No gene is listed for this step.
(5) 3-Oxopropanoate => Acetyl-CoA. 3-Oxopropanoate + CoA + NAD+ <=> Acetyl-CoA + CO2 + NADH + H+ (R00705, EC 1.2.1.18, 1.2.1.27). Catalysed by malonate-semialdehyde dehydrogenase (acetylating) / methylmalonate-semialdehyde dehydrogenase: ALDH6A1 (118244324). Alternatively: 3-Oxopropanoate + CoA + NADP+ <=> Acetyl-CoA + CO2 + NADPH + H+ (R00706, EC 1.2.1.18). Catalysed by malonate-semialdehyde dehydrogenase (acetylating) / methylmalonate-semialdehyde dehydrogenase: ALDH6A1.

[Further reactions]
- beta-Alanine <=> 3-Oxopropanoate. beta-Alanine + 2-Oxoglutarate <=> 3-Oxopropanoate + L-Glutamate (R00908, EC 2.6.1.19). Catalysed by 4-aminobutyrate aminotransferase / (S)-3-amino-2-methylpropionate transaminase: ABAT (118249085).
- beta-Alanine <=> beta-Alanyl-L-lysine. ATP + L-Lysine + beta-Alanine <=> ADP + Orthophosphate + beta-Alanyl-L-lysine (R00910, EC 6.3.2.11). Catalysed by carnosine synthase: CARNS1 (118244760).
- beta-Alanine => beta-Alanyl-L-arginine. ATP + L-Arginine + beta-Alanine <=> ADP + Orthophosphate + beta-Alanyl-L-arginine (R00912, EC 6.3.2.11). Catalysed by carnosine synthase: CARNS1.
- beta-Alanine => Carnosine. ATP + L-Histidine + beta-Alanine <=> ADP + Orthophosphate + Carnosine (R01164, EC 6.3.2.11). Catalysed by carnosine synthase: CARNS1.
- Carnosine => beta-Alanine + L-Histidine. Carnosine + H2O <=> beta-Alanine + L-Histidine (R01166, EC 3.4.13.18, 3.4.13.20). Catalysed by beta-Ala-His dipeptidase: CNDP1 (118249976); cytosolic nonspecific dipeptidase: CNDP2 (118249970).
- beta-Alanine => beta-Alanyl-N(pi)-methyl-L-histidine. ATP + N(pi)-Methyl-L-histidine + beta-Alanine <=> ADP + Orthophosphate + beta-Alanyl-N(pi)-methyl-L-histidine (R03286, EC 6.3.2.11). Catalysed by carnosine synthase: CARNS1.
- beta-Alanyl-N(pi)-methyl-L-histidine => beta-Alanine. beta-Alanyl-N(pi)-methyl-L-histidine + H2O <=> beta-Alanine + N(pi)-Methyl-L-histidine (R03288, EC 3.4.13.20). Catalysed by beta-Ala-His dipeptidase: CNDP1.
- L-Aspartate => beta-Alanine. L-Aspartate <=> beta-Alanine + CO2 (R00489, EC 4.1.1.11, 4.1.1.15). Catalysed by glutamate decarboxylase: GAD2 (118247454), GAD1 (118260700); sulfinoalanine decarboxylase / aspartate 1-decarboxylase: GADL1 (118249576).
- Malonyl-CoA => Acetyl-CoA. Malonyl-CoA <=> Acetyl-CoA + CO2 (R00233, EC 4.1.1.9). Catalysed by malonyl-CoA decarboxylase: MLYCD (118246449).
- Spermine => Spermidine + 3-Aminopropanal. Spermine + Oxygen + H2O <=> Spermidine + 3-Aminopropanal + Hydrogen peroxide (R09076, EC 1.5.3.16). Catalysed by spermine oxidase: SMOX (118248434).
- 3-Aminopropanal => beta-Alanine. 3-Aminopropanal + NAD+ + H2O <=> beta-Alanine + NADH + H+ (R00904, EC 1.2.1.3, 1.2.1.5). Catalysed by aldehyde dehydrogenase (NAD+): 118255013, 118255053, 118255135, ALDH2 (118257592); aldehyde dehydrogenase (NAD(P)+): 118244692, 118244693; aldehyde dehydrogenase family 9 member A1: ALDH9A1 (118243559); aldehyde dehydrogenase family 7 member A1: ALDH7A1 (118255955).
- 4-Aminobutyraldehyde => 4-Aminobutanoate. 4-Aminobutyraldehyde + NAD+ + H2O <=> 4-Aminobutanoate + NADH + H+ (R02549, EC 1.2.1.3). Catalysed by aldehyde dehydrogenase (NAD+): 118255013, 118255053, 118255135, ALDH2; aldehyde dehydrogenase family 9 member A1: ALDH9A1; aldehyde dehydrogenase family 7 member A1: ALDH7A1.
- 1,3-Diaminopropane => 3-Aminopropanal. 1,3-Diaminopropane + Oxygen + H2O <=> 3-Aminopropanal + Ammonia + Hydrogen peroxide (R03139, EC 1.4.3.21). Catalysed by primary-amine oxidase: 118259104, 118259142.

The pathway described above: beta-Alanine metabolism - Cygnus atratus (black swan)
KEGG pathway cata00410
Class: Metabolism > Metabolism of other amino acids

[Modules complete in this genome]
- Pyrimidine degradation, uracil => beta-alanine, thymine => 3-aminoisobutanoate (M00046)
